# Solute transport > porins

Organism: Arabidopsis thaliana
Source: MapMan bin assignment (Mercator4 X4, Ensembl Plants 39)

Solute transport > porins > VDAC voltage-gated anion channel (5):
VDAC3, VDAC4, AT5G37610, VDAC2, VDAC5

Solute transport > porins > OEP21 outer membrane porin (2):
- AT1G20816 (outer envelope pore-like protein)
- AT1G76405 (outer envelope pore 21B-like protein)

Solute transport > porins > OEP23 outer membrane porin (1):
- AT2G17695 (outer envelope protein)

Solute transport > porins > OEP24 outer membrane porin (1):
- AT1G45170 (outer envelope pore 24B-like protein)

Solute transport > porins > OEP37 outer membrane porin (1):
- OEP37 (chloroplast outer envelope protein 37)

Identifier: 24.4
Parent bin: Solute transport
Child terms with annotated genes: Solute transport > porins > VDAC voltage-gated anion channel (5); Solute transport > porins > OEP21 outer membrane porin (2); Solute transport > porins > OEP23 outer membrane porin (1); Solute transport > porins > OEP24 outer membrane porin (1); Solute transport > porins > OEP37 outer membrane porin (1)
